Transport, Inner Membrane in Glycomyces arizonensis DSM 44726
Subsystem of EMBL GEMs Glycomyces arizonensis DSM 44726, a genome-scale metabolic model of Glycomyces arizonensis DSM 44726. It holds 99 reactions and 50 genes.
The model file names no subsystems; reactions are grouped by the subsystem or pathway that their identifiers have in BiGG, VMH, KEGG or MetaCyc, so a group may be only a fragment of its pathway.

1. 1,2 diacylglycerol transport via flipping (periplasm to cytoplasm, n-C12:0)
   1,2-Diacyl-sn-glycerol (didodecanoyl, n-C12:0) [periplasm] => 1,2-Diacyl-sn-glycerol (didodecanoyl, n-C12:0) [cytosol]

2. 1,2 diacylglycerol transport via flipping (periplasm to cytoplasm, n-C16:0)
   1,2-Diacyl-sn-glycerol (dihexadecanoyl, n-C16:0) [periplasm] => 1,2-Diacyl-sn-glycerol (dihexadecanoyl, n-C16:0) [cytosol]

3. 1,2 diacylglycerol transport via flipping (periplasm to cytoplasm, n-C16:1)
   1,2-Diacyl-sn-glycerol (dihexadec-9-enoyl, n-C16:1) [periplasm] => 1,2-Diacyl-sn-glycerol (dihexadec-9-enoyl, n-C16:1) [cytosol]

4. 2-Acyl-sn-glycero-3-phosphatidate (n-C18:0) transporter via facilitated diffusion (periplasm)
   2-octadecanoyl-sn-glycerol 3-phosphate [periplasm] => 2-octadecanoyl-sn-glycerol 3-phosphate [cytosol]

5. 2-Acyl-sn-glycero-3-phosphoethanolamine (n-C12:0) transporter via facilitated diffusion (periplasm)
   2-Acyl-sn-glycero-3-phosphoethanolamine (n-C12:0) [periplasm] => 2-Acyl-sn-glycero-3-phosphoethanolamine (n-C12:0) [cytosol]

6. 2-Acyl-sn-glycero-3-phosphoethanolamine (n-C14:0) transporter via facilitated diffusion (periplasm)
   2-Acyl-sn-glycero-3-phosphoethanolamine (n-C14:0) [periplasm] => 2-Acyl-sn-glycero-3-phosphoethanolamine (n-C14:0) [cytosol]

7. 2-Acyl-sn-glycero-3-phosphoethanolamine (n-C14:1) transporter via facilitated diffusion (periplasm)
   2-Acyl-sn-glycero-3-phosphoethanolamine (n-C14:1) [periplasm] => 2-Acyl-sn-glycero-3-phosphoethanolamine (n-C14:1) [cytosol]

8. 2-Acyl-sn-glycero-3-phosphoethanolamine (n-C16:0) transporter via facilitated diffusion (periplasm)
   2-Acyl-sn-glycero-3-phosphoethanolamine (n-C16:0) [periplasm] => 2-Acyl-sn-glycero-3-phosphoethanolamine (n-C16:0) [cytosol]

9. 2-Acyl-sn-glycero-3-phosphoethanolamine (n-C16:1) transporter via facilitated diffusion (periplasm)
   2-Acyl-sn-glycero-3-phosphoethanolamine (n-C16:1) [periplasm] => 2-Acyl-sn-glycero-3-phosphoethanolamine (n-C16:1) [cytosol]

10. 2-Acyl-sn-glycero-3-phosphoethanolamine (n-C18:0) transporter via facilitated diffusion (periplasm)
   2-Acyl-sn-glycero-3-phosphoethanolamine (n-C18:0) [periplasm] => 2-Acyl-sn-glycero-3-phosphoethanolamine (n-C18:0) [cytosol]

11. 2-Acyl-sn-glycero-3-phosphoethanolamine (n-C18:1) transporter via facilitated diffusion (periplasm)
   2-Acyl-sn-glycero-3-phosphoethanolamine (n-C18:1) [periplasm] => 2-Acyl-sn-glycero-3-phosphoethanolamine (n-C18:1) [cytosol]

12. 2-Acyl-sn-glycero-3-phosphoglycerol (n-C12:0) transporter via facilitated diffusion (periplasm)
   2-Acyl-sn-glycero-3-phosphoglycerol (n-C12:0) [periplasm] => 2-Acyl-sn-glycero-3-phosphoglycerol (n-C12:0) [cytosol]

13. 2-Acyl-sn-glycero-3-phosphoglycerol (n-C14:0) transporter via facilitated diffusion (periplasm)
   2-Acyl-sn-glycero-3-phosphoglycerol (n-C14:0) [periplasm] => 2-Acyl-sn-glycero-3-phosphoglycerol (n-C14:0) [cytosol]

14. 2-Acyl-sn-glycero-3-phosphoglycerol (n-C14:1) transporter via facilitated diffusion (periplasm)
   2-Acyl-sn-glycero-3-phosphoglycerol (n-C14:1) [periplasm] => 2-Acyl-sn-glycero-3-phosphoglycerol (n-C14:1) [cytosol]

15. 2-Acyl-sn-glycero-3-phosphoglycerol (n-C16:0) transporter via facilitated diffusion (periplasm)
   2-Acyl-sn-glycero-3-phosphoglycerol (n-C16:0) [periplasm] => 2-Acyl-sn-glycero-3-phosphoglycerol (n-C16:0) [cytosol]

16. 2-Acyl-sn-glycero-3-phosphoglycerol (n-C16:1) transporter via facilitated diffusion (periplasm)
   2-Acyl-sn-glycero-3-phosphoglycerol (n-C16:1) [periplasm] => 2-Acyl-sn-glycero-3-phosphoglycerol (n-C16:1) [cytosol]

17. 2-Acyl-sn-glycero-3-phosphoglycerol (n-C18:0) transporter via facilitated diffusion (periplasm)
   2-Acyl-sn-glycero-3-phosphoglycerol (n-C18:0) [periplasm] => 2-Acyl-sn-glycero-3-phosphoglycerol (n-C18:0) [cytosol]

18. 2-Acyl-sn-glycero-3-phosphoglycerol (n-C18:1) transporter via facilitated diffusion (periplasm)
   2-Acyl-sn-glycero-3-phosphoglycerol (n-C18:1) [periplasm] => 2-Acyl-sn-glycero-3-phosphoglycerol (n-C18:1) [cytosol]

19. 2DHGLCNkt tpp
   H+ [periplasm] + 2-Dehydro-D-gluconate [periplasm] => H+ [cytosol] + 2-Dehydro-D-gluconate [cytosol]

20. 3,4DHBZ1t LPAREN pp RPAREN
   H+ [periplasm] + 3,4-Dihydroxybenzoate [periplasm] <=> H+ [cytosol] + 3,4-Dihydroxybenzoate [cytosol]
   Genes: WP_051393239.1

21. 4-hydroxybenzoaldehyde transport in via proton symport  (periplasm)
   H+ [periplasm] + 4-Hydroxybenzaldehyde [periplasm] => H+ [cytosol] + 4-Hydroxybenzaldehyde [cytosol]

22. Acetate reversible transport via proton symport (periplasm)
   Acetate [periplasm] + H+ [periplasm] <=> Acetate [cytosol] + H+ [cytosol]
   Genes: WP_084546360.1

23. Na+/Acetate symport (periplasm)
   Acetate [periplasm] + Sodium [periplasm] <=> Acetate [cytosol] + Sodium [cytosol]
   Genes: WP_084546360.1

24. Adenosine transport in via proton symport (periplasm)
   Adenosine [periplasm] + H+ [periplasm] <=> Adenosine [cytosol] + H+ [cytosol]

25. D-alanyl-D-alanine (DalaDala) transport via ABC system (periplasm)
   ATP [cytosol] + H2O [cytosol] + D-Alanyl-D-alanine [periplasm] => ADP [cytosol] + D-Alanyl-D-alanine [cytosol] + H+ [cytosol] + Phosphate [cytosol]
   Genes: (WP_026922280.1 and WP_026922281.1 and WP_026925515.1 and WP_026925516.1 and WP_051392772.1) or (WP_026922280.1 and WP_026923898.1 and WP_026925515.1 and WP_026925516.1 and WP_051392772.1)

26. L-arabinose transport via proton antiport (periplasm)
   L-Arabinose [cytosol] + H+ [periplasm] => H+ [cytosol] + L-Arabinose [periplasm]
   Genes: WP_084546301.1

27. Arginine/ornithine antiporter (periplasm)
   Ornithine [cytosol] + L-Arginine [periplasm] <=> L-Arginine [cytosol] + Ornithine [periplasm]
   Genes: WP_026923664.1

28. Arsenite transporter via sodium antiport (periplasm)
   Arsenite [cytosol] + Sodium [periplasm] => Sodium [cytosol] + Arsenite [periplasm]
   Genes: WP_084546759.1

29. Butyrate transport via proton symport, reversible (periplasm)
   Butyrate (n-C4:0) [periplasm] + H+ [periplasm] <=> Butyrate (n-C4:0) [cytosol] + H+ [cytosol]
   Genes: WP_084546360.1

30. Butyrate transport via sodium symport (periplasm)
   Butyrate (n-C4:0) [periplasm] + Sodium [periplasm] => Butyrate (n-C4:0) [cytosol] + Sodium [cytosol]
   Genes: WP_084546360.1

31. Benzyl alcohol transport in via proton symport (periplasm)
   H+ [periplasm] + Benzyl alcohol [periplasm] => H+ [cytosol] + Benzyl alcohol [cytosol]

32. Calcium transport via ABC system (periplasm), EC 3.6.3.8
   ATP [cytosol] + H2O [cytosol] + Calcium [periplasm] => ADP [cytosol] + Calcium [cytosol] + H+ [cytosol] + Phosphate [cytosol]
   Genes: WP_051392915.1

33. L-Cysteinylglycine (Cys-Gly) transport via ABC system (periplasm)
   ATP [cytosol] + H2O [cytosol] + Cys-Gly [periplasm] => ADP [cytosol] + Cys-Gly [cytosol] + H+ [cytosol] + Phosphate [cytosol]
   Genes: (WP_026922280.1 and WP_026922281.1 and WP_026925515.1 and WP_026925516.1 and WP_051392772.1) or (WP_026922280.1 and WP_026923898.1 and WP_026925515.1 and WP_026925516.1 and WP_051392772.1)

34. Cytidine transport in via proton symport (periplasm)
   Cytidine [periplasm] + H+ [periplasm] <=> Cytidine [cytosol] + H+ [cytosol]

35. D-alanine transport in via proton symport (periplasm)
   D-Alanine [periplasm] + H+ [periplasm] => D-Alanine [cytosol] + H+ [cytosol]

36. Ethanol reversible transport via diffusion (periplasm)
   Ethanol [periplasm] <=> Ethanol [cytosol]
   Genes: none (spontaneous)

37. Iron (II) transport via ABC system (GTP) (periplasm)
   GTP [cytosol] + H2O [cytosol] + Fe2+ [periplasm] => Fe2+ [cytosol] + GDP [cytosol] + H+ [cytosol] + Phosphate [cytosol]
   Genes: WP_026922668.1

38. Iron (III) transport via ABC system (GTP) (periplasm)
   GTP [cytosol] + H2O [cytosol] + Fe3+ [periplasm] => Fe3+ [cytosol] + GDP [cytosol] + H+ [cytosol] + Phosphate [cytosol]
   Genes: WP_026922668.1

39. D-galactose transport via ABC system (periplasm), EC 3.6.3.17
   ATP [cytosol] + H2O [cytosol] + D-Galactose [periplasm] => ADP [cytosol] + D-Galactose [cytosol] + H+ [cytosol] + Phosphate [cytosol]
   Genes: (WP_026924317.1 and WP_026924808.1 and WP_026924810.1 and WP_026924811.1) or (WP_026924808.1 and WP_026924809.1 and WP_026924810.1 and WP_026924811.1)

40. D-gluconate transport via proton symport, reversible (periplasm)
   D-Gluconate [periplasm] + H+ [periplasm] <=> D-Gluconate [cytosol] + H+ [cytosol]

41. D-glucose transport in via proton symport (periplasm)
   D-Glucose [periplasm] + H+ [periplasm] => D-Glucose [cytosol] + H+ [cytosol]
   Genes: WP_035738375.1

42. D-glucuronate transport via proton symport, reversible (periplasm)
   D-Glucuronate [periplasm] + H+ [periplasm] <=> D-Glucuronate [cytosol] + H+ [cytosol]
   Genes: WP_084546362.1

43. Glycolate transport via proton symport, reversible (periplasm)
   Glycolate [periplasm] + H+ [periplasm] <=> Glycolate [cytosol] + H+ [cytosol]
   Genes: WP_084546820.1

44. Glycolate transport via sodium symport (periplasm)
   Glycolate [periplasm] + Sodium [periplasm] => Glycolate [cytosol] + Sodium [cytosol]
   Genes: WP_084546360.1

45. Glycerol transport via channel (periplasm)
   Glycerol [cytosol] <=> Glycerol [periplasm]
   Genes: none (spontaneous)

46. Guanosine transport in via proton symport (periplasm)
   Guanosine [periplasm] + H+ [periplasm] => Guanosine [cytosol] + H+ [cytosol]

47. H2O transport via diffusion (periplasm)
   H2O [periplasm] <=> H2O [cytosol]
   Genes: none (spontaneous)

48. Hexanoate transport via proton symport, reversible (periplasm)
   H+ [periplasm] + Hexanoate (n-C6:0) [periplasm] <=> H+ [cytosol] + Hexanoate (n-C6:0) [cytosol]

49. 3-(3-hydroxyphenyl)propionate transport via proton symport, reversible (periplasm)
   3-(3-hydroxy-phenyl)propionate [periplasm] + H+ [periplasm] <=> 3-(3-hydroxy-phenyl)propionate [cytosol] + H+ [cytosol]
   Genes: WP_051393739.1

50. Inosine transport in via proton symport (periplasm)
   H+ [periplasm] + Inosine [periplasm] <=> H+ [cytosol] + Inosine [cytosol]

51. Lactose transport via proton aniport (periplasm)
   Lactose [cytosol] + H+ [periplasm] => H+ [cytosol] + Lactose [periplasm]
   Genes: WP_084546301.1

52. L-leucine transport via ABC system (periplasm)
   ATP [cytosol] + H2O [cytosol] + L-Leucine [periplasm] => ADP [cytosol] + H+ [cytosol] + L-Leucine [cytosol] + Phosphate [cytosol]
   Genes: (WP_026922907.1 and WP_026924075.1 and WP_026924180.1 and WP_051393250.1) or (WP_026924075.1 and WP_035737954.1 and WP_051393302.1 and WP_084546587.1 and WP_084546588.1)

53. L-lysine transport out via proton antiport (cytoplasm to periplasm)
   L-Lysine [cytosol] + H+ [periplasm] => H+ [cytosol] + L-Lysine [periplasm]
   Genes: WP_026922203.1

54. Phosphatidate transport via ABC system (n-C12:0, periplasm)
   ATP [cytosol] + H2O [cytosol] + 1,2-didodecanoyl-sn-glycerol 3-phosphate [cytosol] => ADP [cytosol] + H+ [cytosol] + Phosphate [cytosol] + 1,2-didodecanoyl-sn-glycerol 3-phosphate [periplasm]
   Genes: WP_035736278.1

55. Phosphatidate transport via ABC system (n-C16:1, periplasm)
   ATP [cytosol] + H2O [cytosol] + 1,2-dihexadec-9-enoyl-sn-glycerol 3-phosphate [cytosol] => ADP [cytosol] + H+ [cytosol] + Phosphate [cytosol] + 1,2-dihexadec-9-enoyl-sn-glycerol 3-phosphate [periplasm]
   Genes: WP_035736278.1

56. Phosphatidate transport via ABC system (n-C18:0, periplasm)
   ATP [cytosol] + H2O [cytosol] + 1,2-dioctadecanoyl-sn-glycerol 3-phosphate [cytosol] => ADP [cytosol] + H+ [cytosol] + Phosphate [cytosol] + 1,2-dioctadecanoyl-sn-glycerol 3-phosphate [periplasm]
   Genes: WP_035736278.1

57. Phenylacetaldehyde reversible transport via proton symport (periplasm)
   H+ [periplasm] + Phenylacetaldehyde [periplasm] <=> H+ [cytosol] + Phenylacetaldehyde [cytosol]

58. Phenylacetic acid transport via sodium symport MSF
   Sodium [periplasm] + Phenylacetic acid [periplasm] <=> Sodium [cytosol] + Phenylacetic acid [cytosol]
   Genes: WP_084546360.1

59. Phosphatidylethanolamine transport via ABC system (n-C12:0, periplasm)
   ATP [cytosol] + H2O [cytosol] + Phosphatidylethanolamine (didodecanoyl, n-C12:0) [cytosol] => ADP [cytosol] + H+ [cytosol] + Phosphate [cytosol] + Phosphatidylethanolamine (didodecanoyl, n-C12:0) [periplasm]
   Genes: WP_026923708.1 or WP_035736278.1

60. Phosphatidylethanolamine transport via ABC system (n-C14:0, periplasm)
   ATP [cytosol] + H2O [cytosol] + Phosphatidylethanolamine (ditetradecanoyl, n-C14:0) [cytosol] => ADP [cytosol] + H+ [cytosol] + Phosphate [cytosol] + Phosphatidylethanolamine (ditetradecanoyl, n-C14:0) [periplasm]
   Genes: WP_035736278.1

61. Phosphatidylethanolamine transport via ABC system (n-C14:1, periplasm)
   ATP [cytosol] + H2O [cytosol] + Phosphatidylethanolamine (ditetradec-7-enoyl, n-C14:1) [cytosol] => ADP [cytosol] + H+ [cytosol] + Phosphate [cytosol] + Phosphatidylethanolamine (ditetradec-7-enoyl, n-C14:1) [periplasm]
   Genes: WP_035736278.1

62. Phosphatidylethanolamine transport via ABC system (n-C16:0, periplasm)
   ATP [cytosol] + H2O [cytosol] + Phosphatidylethanolamine (dihexadecanoyl, n-C16:0) [cytosol] => ADP [cytosol] + H+ [cytosol] + Phosphate [cytosol] + Phosphatidylethanolamine (dihexadecanoyl, n-C16:0) [periplasm]
   Genes: WP_026923708.1 or WP_035736278.1

63. Phosphatidylethanolamine transport via ABC system (n-C16:1, periplasm)
   ATP [cytosol] + H2O [cytosol] + Phosphatidylethanolamine (dihexadec-9enoyl, n-C16:1) [cytosol] => ADP [cytosol] + H+ [cytosol] + Phosphate [cytosol] + Phosphatidylethanolamine (dihexadec-9enoyl, n-C16:1) [periplasm]
   Genes: WP_026923708.1 or WP_035736278.1

64. Phosphatidylethanolamine transport via ABC system (n-C18:0, periplasm)
   ATP [cytosol] + H2O [cytosol] + Phosphatidylethanolamine (dioctadecanoyl, n-C18:0) [cytosol] => ADP [cytosol] + H+ [cytosol] + Phosphate [cytosol] + Phosphatidylethanolamine (dioctadecanoyl, n-C18:0) [periplasm]
   Genes: WP_026923708.1 or WP_035736278.1

65. Phosphatidylethanolamine transport via ABC system (n-C18:1, periplasm)
   ATP [cytosol] + H2O [cytosol] + Phosphatidylethanolamine (dioctadec-11-enoyl, n-C18:1) [cytosol] => ADP [cytosol] + H+ [cytosol] + Phosphate [cytosol] + Phosphatidylethanolamine (dioctadec-11-enoyl, n-C18:1) [periplasm]
   Genes: WP_026923708.1 or WP_035736278.1

66. Phosphatidylglycerol transport via ABC system (n-C12:0, periplasm)
   ATP [cytosol] + H2O [cytosol] + Phosphatidylglycerol (didodecanoyl, n-C12:0) [cytosol] => ADP [cytosol] + H+ [cytosol] + Phosphate [cytosol] + Phosphatidylglycerol (didodecanoyl, n-C12:0) [periplasm]
   Genes: WP_035736278.1

67. Phosphatidylglycerol transport via ABC system (n-C14:0, periplasm)
   ATP [cytosol] + H2O [cytosol] + Phosphatidylglycerol (ditetradecanoyl, n-C14:0) [cytosol] => ADP [cytosol] + H+ [cytosol] + Phosphate [cytosol] + Phosphatidylglycerol (ditetradecanoyl, n-C14:0) [periplasm]
   Genes: WP_035736278.1

68. Phosphatidylglycerol transport via ABC system (n-C14:1, periplasm)
   ATP [cytosol] + H2O [cytosol] + Phosphatidylglycerol (ditetradec-7-enoyl, n-C14:1) [cytosol] => ADP [cytosol] + H+ [cytosol] + Phosphate [cytosol] + Phosphatidylglycerol (ditetradec-7-enoyl, n-C14:1) [periplasm]
   Genes: WP_035736278.1

69. Phosphatidylglycerol transport via ABC system (n-C16:0, periplasm)
   ATP [cytosol] + H2O [cytosol] + Phosphatidylglycerol (dihexadecanoyl, n-C16:0) [cytosol] => ADP [cytosol] + H+ [cytosol] + Phosphate [cytosol] + Phosphatidylglycerol (dihexadecanoyl, n-C16:0) [periplasm]
   Genes: WP_035736278.1

70. Phosphatidylglycerol transport via ABC system (n-C16:1, periplasm)
   ATP [cytosol] + H2O [cytosol] + Phosphatidylglycerol (dihexadec-9-enoyl, n-C16:1) [cytosol] => ADP [cytosol] + H+ [cytosol] + Phosphate [cytosol] + Phosphatidylglycerol (dihexadec-9-enoyl, n-C16:1) [periplasm]
   Genes: WP_035736278.1

71. Phosphatidylglycerol transport via ABC system (n-C18:0, periplasm)
   ATP [cytosol] + H2O [cytosol] + Phosphatidylglycerol (dioctadecanoyl, n-C18:0) [cytosol] => ADP [cytosol] + H+ [cytosol] + Phosphate [cytosol] + Phosphatidylglycerol (dioctadecanoyl, n-C18:0) [periplasm]
   Genes: WP_035736278.1

72. Phosphatidylglycerol transport via ABC system (n-C18:1, periplasm)
   ATP [cytosol] + H2O [cytosol] + Phosphatidylglycerol (dioctadec-11-enoyl, n-C18:1) [cytosol] => ADP [cytosol] + H+ [cytosol] + Phosphate [cytosol] + Phosphatidylglycerol (dioctadec-11-enoyl, n-C18:1) [periplasm]
   Genes: WP_035736278.1

73. Phosphatidylglycerophosphate transport via ABC system (n-C16:0, periplasm)
   ATP [cytosol] + H2O [cytosol] + Phosphatidylglycerophosphate (dihexadecanoyl, n-C16:0) [cytosol] => ADP [cytosol] + H+ [cytosol] + Phosphate [cytosol] + Phosphatidylglycerophosphate (dihexadecanoyl, n-C16:0) [periplasm]
   Genes: WP_026923708.1 or WP_035736278.1

74. Protoheme transport via ABC system (periplasm), EC 3.6.3.41
   ATP [cytosol] + H2O [cytosol] + Protoheme [cytosol] => ADP [cytosol] + H+ [cytosol] + Phosphate [cytosol] + Protoheme [periplasm]

75. Inorganic diphosphatase (one proton translocation) (periplasm), EC 3.6.1.1
   H2O [cytosol] + Diphosphate [cytosol] => 2 Phosphate [cytosol] + H+ [periplasm]
   Genes: WP_026924265.1

76. H+/Propionate symporter (periplasm)
   H+ [periplasm] + Propionate (n-C3:0) [periplasm] => H+ [cytosol] + Propionate (n-C3:0) [cytosol]
   Genes: WP_084546360.1

77. Na+/Propionate symporter (periplasm)
   Sodium [periplasm] + Propionate (n-C3:0) [periplasm] => Sodium [cytosol] + Propionate (n-C3:0) [cytosol]
   Genes: WP_084546360.1

78. L-proline transport via ABC system (periplasm)
   ATP [cytosol] + H2O [cytosol] + L-Proline [periplasm] => ADP [cytosol] + H+ [cytosol] + Phosphate [cytosol] + L-Proline [cytosol]
   Genes: WP_026924075.1 and WP_035737954.1 and WP_051393302.1 and WP_084546587.1 and WP_084546588.1

79. L-Prolinylglycine (Pro-Gly) transport via ABC system (periplasm)
   ATP [cytosol] + H2O [cytosol] + L-Prolinylglycine [periplasm] => ADP [cytosol] + H+ [cytosol] + Phosphate [cytosol] + L-Prolinylglycine [cytosol]
   Genes: (WP_026922280.1 and WP_026922281.1 and WP_026925515.1 and WP_026925516.1 and WP_051392772.1) or (WP_026922280.1 and WP_026923898.1 and WP_026925515.1 and WP_026925516.1 and WP_051392772.1)

80. Pyruvate reversible transport via proton symport (periplasm)
   H+ [periplasm] + Pyruvate [periplasm] <=> H+ [cytosol] + Pyruvate [cytosol]
   Genes: WP_084546360.1

81. Pyruvate transport via sodium symport
   Sodium [periplasm] + Pyruvate [periplasm] => Sodium [cytosol] + Pyruvate [cytosol]
   Genes: WP_084546360.1

82. D-ribose transport via ABC system (periplasm), EC 3.6.3.17
   ATP [cytosol] + H2O [cytosol] + D-Ribose [periplasm] => ADP [cytosol] + H+ [cytosol] + Phosphate [cytosol] + D-Ribose [cytosol]
   Genes: WP_035737451.1 or (WP_026924808.1 and WP_026924809.1 and WP_026924810.1) or (WP_026922721.1 and WP_026923857.1 and WP_026923858.1 and WP_026924345.1) or (WP_026922721.1 and WP_026923858.1 and WP_026924315.1 and WP_026924345.1) or (WP_026923857.1 and WP_026923858.1 and WP_026924345.1 and WP_035737451.1) or (WP_026923858.1 and WP_026924315.1 and WP_026924345.1 and WP_035737451.1) or (WP_026924317.1 and WP_026924808.1 and WP_026924810.1 and WP_026924811.1) or (WP_026924808.1 and WP_026924809.1 and WP_026924810.1 and WP_026924811.1)

83. Salmochelin S4 transport via ABC system periplasm
   ATP [cytosol] + H2O [cytosol] + Salmochelin-S4 [cytosol] => ADP [cytosol] + H+ [cytosol] + Phosphate [cytosol] + Salmochelin-S4 [periplasm]
   Genes: WP_084546361.1

84. L-serine reversible transport via proton symport (periplasm)
   H+ [periplasm] + L-Serine [periplasm] <=> H+ [cytosol] + L-Serine [cytosol]

85. Shikimate transport in via proton symport (periplasm)
   H+ [periplasm] + Shikimate [periplasm] => H+ [cytosol] + Shikimate [cytosol]
   Genes: WP_035737331.1

86. D Tartrate facilitated transport periplasm
   D-tartrate [periplasm] <=> D-tartrate [cytosol]

87. Thymidine transport in via proton symport (periplasm)
   H+ [periplasm] + Thymidine [periplasm] <=> H+ [cytosol] + Thymidine [cytosol]

88. UHBZ1t LPAREN pp RPAREN
   H+ [periplasm] + 4-Hydroxybenzoate [periplasm] <=> 4-Hydroxybenzoate [cytosol] + H+ [cytosol]
   Genes: WP_051393239.1

89. Uridine transport in via proton symport (periplasm)
   H+ [periplasm] + Uridine [periplasm] <=> H+ [cytosol] + Uridine [cytosol]

90. Arsenate reversible transport via symport (periplasm)
   H+ [periplasm] + Arsenate [periplasm] <=> Arsenate [cytosol] + H+ [cytosol]
   Genes: WP_026923497.1

91. Arsenate transporter via sodium antiport (periplasm)
   Arsenate [cytosol] + Sodium [periplasm] => Sodium [cytosol] + Arsenate [periplasm]
   Genes: WP_084546759.1

92. D-arabinose transport via proton symport (periplasm)
   H+ [periplasm] + D Arabinose [periplasm] => H+ [cytosol] + D Arabinose [cytosol]

93. D-arabinose transport via proton antiport (periplasm)
   H+ [periplasm] + D Arabinose [cytosol] => H+ [cytosol] + D Arabinose [periplasm]
   Genes: WP_035738135.1 or WP_084546301.1

94. Glutathione export via ABC system (cytoplasm to periplasm)
   ATP [cytosol] + Reduced glutathione [cytosol] + H2O [cytosol] => ADP [cytosol] + H+ [cytosol] + Phosphate [cytosol] + Reduced glutathione [periplasm]
   Genes: WP_026924850.1

95. Reduced glutathione via ABC system (periplasm)
   ATP [cytosol] + H2O [cytosol] + Reduced glutathione [periplasm] => ADP [cytosol] + Reduced glutathione [cytosol] + H+ [cytosol] + Phosphate [cytosol]
   Genes: WP_026924467.1 and WP_026924469.1 and WP_026924470.1 and WP_026925517.1

96. Melibiose transport in via symport (periplasm)
   H+ [periplasm] + Melibiose [periplasm] => H+ [cytosol] + Melibiose [cytosol]

97. Melibiose transport in via antiport (periplasm)
   Melibiose [cytosol] + H+ [periplasm] => H+ [cytosol] + Melibiose [periplasm]
   Genes: WP_084546301.1

98. L-threonine efflux transport via proton antiport (periplasm)
   L-Threonine [cytosol] + H+ [periplasm] => H+ [cytosol] + L-Threonine [periplasm]
   Genes: WP_035738628.1

99. L-threonine reversible transport via proton symport (periplasm)
   H+ [periplasm] + L-Threonine [periplasm] <=> H+ [cytosol] + L-Threonine [cytosol]

Genes: WP_051393239.1, WP_084546360.1, WP_026922280.1, WP_026922281.1, WP_026925515.1, WP_026925516.1, WP_051392772.1, WP_026923898.1, WP_084546301.1, WP_026923664.1, WP_084546759.1, WP_026923497.1, WP_051392915.1, WP_035738135.1, WP_026922668.1, WP_026924317.1, WP_026924808.1, WP_026924810.1, WP_026924811.1, WP_026924809.1, WP_035738375.1, WP_084546362.1, WP_084546820.1, WP_026924850.1, WP_026924467.1, WP_026924469.1, WP_026924470.1, WP_026925517.1, WP_051393739.1, WP_026922907.1, WP_026924075.1, WP_026924180.1, WP_051393250.1, WP_035737954.1, WP_051393302.1, WP_084546587.1, WP_084546588.1, WP_026922203.1, WP_035736278.1, WP_026923708.1, WP_026924265.1, WP_035737451.1, WP_026922721.1, WP_026923857.1, WP_026923858.1, WP_026924345.1, WP_026924315.1, WP_084546361.1, WP_035737331.1, WP_035738628.1